A KEGG organism pathway
Organism: Mycobacterium gallinarum (Prokaryotes > Bacteria > Actinomycetota > Mycobacterium)
Genes are placed on KEGG's reference pathway by orthology. The organism may not use every step.

[Reaction sequence 1 (genes listed for only part of it)]
1) Palmitoyl-CoA => trans-Hexadec-2-enoyl-CoA. Palmitoyl-CoA + FAD <=> trans-Hexadec-2-enoyl-CoA + FADH2 (R01279, EC 1.3.3.6, 1.3.8.7, 1.3.8.8). Catalysed by acyl-CoA oxidase: MGALJ_21910; acyl-CoA dehydrogenase: MGALJ_10340, MGALJ_13900, acd_3 (MGALJ_21540), MGALJ_21690, MGALJ_25370, MGALJ_25790, MGALJ_25870, MGALJ_25920, MGALJ_30250, MGALJ_33870, MGALJ_44260, MGALJ_46180, MGALJ_47200, MGALJ_59380, MGALJ_59500; long-chain-acyl-CoA dehydrogenase: MGALJ_13860, MGALJ_29560, MGALJ_29760.
2) trans-Hexadec-2-enoyl-CoA <=> (S)-3-Hydroxyhexadecanoyl-CoA. (S)-3-Hydroxyhexadecanoyl-CoA <=> trans-Hexadec-2-enoyl-CoA + H2O (R04738, EC 4.2.1.17). Catalysed by enoyl-CoA hydratase: echA17 (MGALJ_05250), MGALJ_12440, MGALJ_24610, echA8 (MGALJ_31660); 3-hydroxyacyl-CoA dehydrogenase / enoyl-CoA hydratase / 3-hydroxybutyryl-CoA epimerase: fadB (MGALJ_35890).
3) (S)-3-Hydroxyhexadecanoyl-CoA <=> 3-Oxopalmitoyl-CoA. (S)-3-Hydroxyhexadecanoyl-CoA + NAD+ <=> 3-Oxopalmitoyl-CoA + NADH + H+ (R04737, EC 1.1.1.35). Catalysed by 3-hydroxyacyl-CoA dehydrogenase / enoyl-CoA hydratase / 3-hydroxybutyryl-CoA epimerase: fadB.
4) 3-Oxopalmitoyl-CoA <=> Tetradecanoyl-CoA + Acetyl-CoA. Tetradecanoyl-CoA + Acetyl-CoA <=> CoA + 3-Oxopalmitoyl-CoA (R03991, EC 2.3.1.16). Catalysed by acetyl-CoA acyltransferase: MGALJ_11020, MGALJ_25880, MGALJ_29580, ltp1_1 (MGALJ_31800), ltp1_2 (MGALJ_33690), fadA5 (MGALJ_38190), fadA6 (MGALJ_38330).
5) Tetradecanoyl-CoA => trans-Tetradec-2-enoyl-CoA. Tetradecanoyl-CoA + FAD <=> trans-Tetradec-2-enoyl-CoA + FADH2 (R03990, EC 1.3.3.6, 1.3.8.7, 1.3.8.8). Catalysed by acyl-CoA oxidase: MGALJ_21910; acyl-CoA dehydrogenase: MGALJ_10340, MGALJ_13900, acd_3, MGALJ_21690, MGALJ_25370, MGALJ_25790, MGALJ_25870, MGALJ_25920, MGALJ_30250, MGALJ_33870, MGALJ_44260, MGALJ_46180, MGALJ_47200, MGALJ_59380, MGALJ_59500; long-chain-acyl-CoA dehydrogenase: MGALJ_13860, MGALJ_29560, MGALJ_29760.
6) trans-Tetradec-2-enoyl-CoA <=> (S)-3-Hydroxytetradecanoyl-CoA. (S)-3-Hydroxytetradecanoyl-CoA <=> trans-Tetradec-2-enoyl-CoA + H2O (R04740, EC 4.2.1.17). Catalysed by enoyl-CoA hydratase: echA17, MGALJ_12440, MGALJ_24610, echA8; 3-hydroxyacyl-CoA dehydrogenase / enoyl-CoA hydratase / 3-hydroxybutyryl-CoA epimerase: fadB.
7) (S)-3-Hydroxytetradecanoyl-CoA <=> 3-Oxotetradecanoyl-CoA. (S)-3-Hydroxytetradecanoyl-CoA + NAD+ <=> 3-Oxotetradecanoyl-CoA + NADH (R04739, EC 1.1.1.35). Catalysed by 3-hydroxyacyl-CoA dehydrogenase / enoyl-CoA hydratase / 3-hydroxybutyryl-CoA epimerase: fadB.
8) 3-Oxotetradecanoyl-CoA <=> Lauroyl-CoA + Acetyl-CoA. Lauroyl-CoA + Acetyl-CoA <=> CoA + 3-Oxotetradecanoyl-CoA (R03858, EC 2.3.1.16). Catalysed by acetyl-CoA acyltransferase: MGALJ_11020, MGALJ_25880, MGALJ_29580, ltp1_1, ltp1_2, fadA5, fadA6.
9) Lauroyl-CoA => 2-trans-Dodecenoyl-CoA. Lauroyl-CoA + FAD <=> 2-trans-Dodecenoyl-CoA + FADH2 (R03857, EC 1.3.3.6, 1.3.8.7, 1.3.8.8). Catalysed by acyl-CoA oxidase: MGALJ_21910; acyl-CoA dehydrogenase: MGALJ_10340, MGALJ_13900, acd_3, MGALJ_21690, MGALJ_25370, MGALJ_25790, MGALJ_25870, MGALJ_25920, MGALJ_30250, MGALJ_33870, MGALJ_44260, MGALJ_46180, MGALJ_47200, MGALJ_59380, MGALJ_59500; long-chain-acyl-CoA dehydrogenase: MGALJ_13860, MGALJ_29560, MGALJ_29760.
10) 2-trans-Dodecenoyl-CoA <=> (S)-3-Hydroxydodecanoyl-CoA. (S)-3-Hydroxydodecanoyl-CoA <=> 2-trans-Dodecenoyl-CoA + H2O (R04170, EC 4.2.1.17). Catalysed by enoyl-CoA hydratase: echA17, MGALJ_12440, MGALJ_24610, echA8; 3-hydroxyacyl-CoA dehydrogenase / enoyl-CoA hydratase / 3-hydroxybutyryl-CoA epimerase: fadB.
11) (S)-3-Hydroxydodecanoyl-CoA <=> 3-Oxododecanoyl-CoA. (S)-3-Hydroxydodecanoyl-CoA + NAD+ <=> 3-Oxododecanoyl-CoA + NADH + H+ (R04741, EC 1.1.1.35). Catalysed by 3-hydroxyacyl-CoA dehydrogenase / enoyl-CoA hydratase / 3-hydroxybutyryl-CoA epimerase: fadB.
12) 3-Oxododecanoyl-CoA <=> Decanoyl-CoA + Acetyl-CoA. Decanoyl-CoA + Acetyl-CoA <=> CoA + 3-Oxododecanoyl-CoA (R04742, EC 2.3.1.16). Catalysed by acetyl-CoA acyltransferase: MGALJ_11020, MGALJ_25880, MGALJ_29580, ltp1_1, ltp1_2, fadA5, fadA6.
13) Decanoyl-CoA => trans-Dec-2-enoyl-CoA. Decanoyl-CoA + FAD <=> trans-Dec-2-enoyl-CoA + FADH2 (R04754, EC 1.3.3.6, 1.3.8.7, 1.3.8.8). Catalysed by acyl-CoA oxidase: MGALJ_21910; acyl-CoA dehydrogenase: MGALJ_10340, MGALJ_13900, acd_3, MGALJ_21690, MGALJ_25370, MGALJ_25790, MGALJ_25870, MGALJ_25920, MGALJ_30250, MGALJ_33870, MGALJ_44260, MGALJ_46180, MGALJ_47200, MGALJ_59380, MGALJ_59500; long-chain-acyl-CoA dehydrogenase: MGALJ_13860, MGALJ_29560, MGALJ_29760.
14) trans-Dec-2-enoyl-CoA <=> (S)-Hydroxydecanoyl-CoA. (S)-Hydroxydecanoyl-CoA <=> trans-Dec-2-enoyl-CoA + H2O (R04744, EC 4.2.1.17). Catalysed by enoyl-CoA hydratase: echA17, MGALJ_12440, MGALJ_24610, echA8; 3-hydroxyacyl-CoA dehydrogenase / enoyl-CoA hydratase / 3-hydroxybutyryl-CoA epimerase: fadB.
15) (S)-Hydroxydecanoyl-CoA <=> 3-Oxodecanoyl-CoA. Reaction R04743. No gene is listed for this step.
16) 3-Oxodecanoyl-CoA <=> Octanoyl-CoA + Acetyl-CoA. Octanoyl-CoA + Acetyl-CoA <=> CoA + 3-Oxodecanoyl-CoA (R03778, EC 2.3.1.16). Catalysed by acetyl-CoA acyltransferase: MGALJ_11020, MGALJ_25880, MGALJ_29580, ltp1_1, ltp1_2, fadA5, fadA6.
17) Octanoyl-CoA => trans-Oct-2-enoyl-CoA. Octanoyl-CoA + FAD <=> trans-Oct-2-enoyl-CoA + FADH2 (R03777, EC 1.3.3.6, 1.3.8.7, 1.3.8.8). Catalysed by acyl-CoA oxidase: MGALJ_21910; acyl-CoA dehydrogenase: MGALJ_10340, MGALJ_13900, acd_3, MGALJ_21690, MGALJ_25370, MGALJ_25790, MGALJ_25870, MGALJ_25920, MGALJ_30250, MGALJ_33870, MGALJ_44260, MGALJ_46180, MGALJ_47200, MGALJ_59380, MGALJ_59500; long-chain-acyl-CoA dehydrogenase: MGALJ_13860, MGALJ_29560, MGALJ_29760.
18) trans-Oct-2-enoyl-CoA <=> (S)-3-Hydroxyoctanoyl-CoA. (S)-3-Hydroxyoctanoyl-CoA <=> trans-Oct-2-enoyl-CoA + H2O (R04746, EC 4.2.1.17). Catalysed by enoyl-CoA hydratase: echA17, MGALJ_12440, MGALJ_24610, echA8; 3-hydroxyacyl-CoA dehydrogenase / enoyl-CoA hydratase / 3-hydroxybutyryl-CoA epimerase: fadB.
19) (S)-3-Hydroxyoctanoyl-CoA <=> 3-Oxooctanoyl-CoA. (S)-3-Hydroxyoctanoyl-CoA + NAD+ <=> 3-Oxooctanoyl-CoA + NADH + H+ (R04745, EC 1.1.1.35). Catalysed by 3-hydroxyacyl-CoA dehydrogenase / enoyl-CoA hydratase / 3-hydroxybutyryl-CoA epimerase: fadB.
20) 3-Oxooctanoyl-CoA <=> Hexanoyl-CoA + Acetyl-CoA. Hexanoyl-CoA + Acetyl-CoA <=> CoA + 3-Oxooctanoyl-CoA (R04747, EC 2.3.1.16). Catalysed by acetyl-CoA acyltransferase: MGALJ_11020, MGALJ_25880, MGALJ_29580, ltp1_1, ltp1_2, fadA5, fadA6.
21) Hexanoyl-CoA => trans-Hex-2-enoyl-CoA. Hexanoyl-CoA + FAD <=> trans-Hex-2-enoyl-CoA + FADH2 (R04751, EC 1.3.3.6, 1.3.8.7, 1.3.8.8). Catalysed by acyl-CoA oxidase: MGALJ_21910; acyl-CoA dehydrogenase: MGALJ_10340, MGALJ_13900, acd_3, MGALJ_21690, MGALJ_25370, MGALJ_25790, MGALJ_25870, MGALJ_25920, MGALJ_30250, MGALJ_33870, MGALJ_44260, MGALJ_46180, MGALJ_47200, MGALJ_59380, MGALJ_59500; long-chain-acyl-CoA dehydrogenase: MGALJ_13860, MGALJ_29560, MGALJ_29760.
22) trans-Hex-2-enoyl-CoA <=> (S)-Hydroxyhexanoyl-CoA. (S)-Hydroxyhexanoyl-CoA <=> trans-Hex-2-enoyl-CoA + H2O (R04749, EC 4.2.1.17). Catalysed by enoyl-CoA hydratase: echA17, MGALJ_12440, MGALJ_24610, echA8; 3-hydroxyacyl-CoA dehydrogenase / enoyl-CoA hydratase / 3-hydroxybutyryl-CoA epimerase: fadB.
23) (S)-Hydroxyhexanoyl-CoA <=> 3-Oxohexanoyl-CoA. (S)-Hydroxyhexanoyl-CoA + NAD+ <=> 3-Oxohexanoyl-CoA + NADH + H+ (R04748, EC 1.1.1.35). Catalysed by 3-hydroxyacyl-CoA dehydrogenase / enoyl-CoA hydratase / 3-hydroxybutyryl-CoA epimerase: fadB.
24) 3-Oxohexanoyl-CoA <=> Butanoyl-CoA + Acetyl-CoA. Acetyl-CoA + Butanoyl-CoA <=> CoA + 3-Oxohexanoyl-CoA (R01177, EC 2.3.1.16, 2.3.1.9). Catalysed by acetyl-CoA C-acetyltransferase: MGALJ_01020, MGALJ_04200, MGALJ_04320, MGALJ_13490, MGALJ_16910, MGALJ_27010, MGALJ_29880, MGALJ_30210, MGALJ_31620, MGALJ_34050, MGALJ_34650, MGALJ_35900, MGALJ_37830, MGALJ_47390, fadA5, fadA6; acetyl-CoA acyltransferase: MGALJ_11020, MGALJ_25880, MGALJ_29580, ltp1_1, ltp1_2, fadA5, fadA6.
25) Butanoyl-CoA => Crotonoyl-CoA. Butanoyl-CoA + FAD <=> FADH2 + Crotonoyl-CoA (R01175, EC 1.3.3.6, 1.3.8.7). Catalysed by acyl-CoA oxidase: MGALJ_21910; acyl-CoA dehydrogenase: MGALJ_10340, MGALJ_13900, acd_3, MGALJ_21690, MGALJ_25370, MGALJ_25790, MGALJ_25870, MGALJ_25920, MGALJ_30250, MGALJ_33870, MGALJ_44260, MGALJ_46180, MGALJ_47200, MGALJ_59380, MGALJ_59500.
26) Crotonoyl-CoA <=> (S)-3-Hydroxybutanoyl-CoA. (S)-3-Hydroxybutanoyl-CoA <=> Crotonoyl-CoA + H2O (R03026, EC 4.2.1.17). Catalysed by enoyl-CoA hydratase: echA17, MGALJ_12440, MGALJ_24610, echA8; 3-hydroxyacyl-CoA dehydrogenase / enoyl-CoA hydratase / 3-hydroxybutyryl-CoA epimerase: fadB.
27) (S)-3-Hydroxybutanoyl-CoA <=> Acetoacetyl-CoA. (S)-3-Hydroxybutanoyl-CoA + NAD+ <=> Acetoacetyl-CoA + NADH + H+ (R01975, EC 1.1.1.35). Catalysed by 3-hydroxyacyl-CoA dehydrogenase / enoyl-CoA hydratase / 3-hydroxybutyryl-CoA epimerase: fadB.
28) Acetoacetyl-CoA <=> Acetyl-CoA. 2 Acetyl-CoA <=> CoA + Acetoacetyl-CoA (R00238, EC 2.3.1.16, 2.3.1.9). Catalysed by acetyl-CoA C-acetyltransferase: MGALJ_01020, MGALJ_04200, MGALJ_04320, MGALJ_13490, MGALJ_16910, MGALJ_27010, MGALJ_29880, MGALJ_30210, MGALJ_31620, MGALJ_34050, MGALJ_34650, MGALJ_35900, MGALJ_37830, MGALJ_47390, fadA5, fadA6; acetyl-CoA acyltransferase: MGALJ_11020, MGALJ_25880, MGALJ_29580, ltp1_1, ltp1_2, fadA5, fadA6.

[Further reactions]
Hexadecanoic acid <=> Palmitoyl-CoA. ATP + Hexadecanoic acid + CoA <=> AMP + Palmitoyl-CoA + Diphosphate (R01280, EC 6.2.1.3). Catalysed by long-chain-fatty-acid---CoA ligase: MGALJ_03230, MGALJ_03480, MGALJ_20510, MGALJ_26510, MGALJ_30470, MGALJ_32300, MGALJ_35870.
(S)-3-Hydroxybutanoyl-CoA <=> (R)-3-Hydroxybutanoyl-CoA (R03276, EC 5.1.2.3). Catalysed by 3-hydroxyacyl-CoA dehydrogenase / enoyl-CoA hydratase / 3-hydroxybutyryl-CoA epimerase: fadB.
Acyl-carrier protein + Long-chain fatty acid <=> Long-chain acyl-[acyl-carrier protein]. ATP + Long-chain fatty acid + Acyl-carrier protein <=> AMP + Diphosphate + Long-chain acyl-[acyl-carrier protein] (R01406, EC 6.2.1.20). Catalysed by long-chain-fatty-acid--[acyl-carrier-protein] ligase: MGALJ_03650, MGALJ_58980.
Primary alcohol <=> Aldehyde. Primary alcohol + NAD+ <=> Aldehyde + NADH + H+ (R00623, EC 1.1.1.1). Catalysed by alcohol dehydrogenase: MGALJ_13480; S-(hydroxymethyl)glutathione dehydrogenase / alcohol dehydrogenase: MGALJ_37130, MGALJ_46630; alcohol dehydrogenase, propanol-preferring: adhA (MGALJ_16980), MGALJ_39720, MGALJ_48960, MGALJ_56500.
Aldehyde <=> Fatty acid. Aldehyde + NAD+ + H2O <=> Fatty acid + NADH + H+ (R00631, EC 1.2.1.3). Catalysed by aldehyde dehydrogenase (NAD+): MGALJ_02600, aldA_1 (MGALJ_02980), aldA_2 (MGALJ_03530), MGALJ_06480, MGALJ_06990, MGALJ_17880, dhaS (MGALJ_22400), MGALJ_25260, MGALJ_30140, MGALJ_30710, MGALJ_32070, MGALJ_32730, MGALJ_34780, MGALJ_37060, MGALJ_46110, MGALJ_47250, MGALJ_59900.
Fatty acid => omega-Hydroxy fatty acid. Fatty acid + Oxygen + 2 Reduced rubredoxin + 2 H+ <=> omega-Hydroxy fatty acid + 2 Oxidized rubredoxin + H2O (R01347, EC 1.14.15.3). Catalysed by alkane 1-monooxygenase: MGALJ_04980, MGALJ_57870.
Oxidized rubredoxin => Reduced rubredoxin. 2 Reduced rubredoxin + NAD+ + H+ <=> 2 Oxidized rubredoxin + NADH (R02000, EC 1.18.1.3). Catalysed by 3-phenylpropionate/trans-cinnamate dioxygenase ferredoxin reductase component: MGALJ_13540, MGALJ_16890, MGALJ_42680, MGALJ_53860, MGALJ_59840.
Reduced rubredoxin + Alkane => Primary alcohol + Oxidized rubredoxin. Alkane + 2 Reduced rubredoxin + Oxygen + 2 H+ <=> 2 Oxidized rubredoxin + Primary alcohol + H2O (R02281, EC 1.14.15.3). Catalysed by alkane 1-monooxygenase: MGALJ_04980, MGALJ_57870.

The pathway described above: Fatty acid degradation - Mycobacterium gallinarum
KEGG pathway mgau00071
Class: Metabolism > Lipid metabolism

[Modules complete in this genome]
beta-Oxidation, acyl-CoA synthesis (M00086)
beta-Oxidation (M00087)
